Phosphatidylglycerol biosynthesis in Paralteromonas sediminis

Class: Phospholipid metabolism. Proteins placed by automatic annotation (unreviewed entries).

Sub-pathway: phosphatidylglycerol from CDP-diacylglycerol
Step 2 of 2: phosphatidylglycerophosphatase (EC 3.1.3.27). Genes: DRW07_12175 (A0A3N5XXB2)
  a 1,2-diacyl-sn-glycero-3-phospho-(1'-sn-glycero-3'-phosphate) + H2O = a 1,2-diacyl-sn-glycero-3-phospho-(1'-sn-glycerol) + phosphate [RHEA:33751]
